Organism: Scytalidium lignicola. Proteins placed by automatic annotation (unreviewed entries).

Member: trimethyllysine dioxygenase (EC 1.14.11.8). Genes: B7463_g3327 (A0A3E2HHW6)
  N(6),N(6),N(6)-trimethyl-L-lysine + 2-oxoglutarate + O2 = (3S)-3-hydroxy-N(6),N(6),N(6)-trimethyl-L-lysine + succinate + CO2 [RHEA:14181]

Pathway: carnitine biosynthesis (amine and polyamine biosynthesis) in Scytalidium lignicola.
